# Flagellar assembly - Oceanobacillus iheyensis
KEGG pathway oih02040
Organism: Oceanobacillus iheyensis (Prokaryotes > Bacteria > Bacilli > Oceanobacillus)
The steps and any description are KEGG's general ones. This genome's genes are matched to them by orthology.
Class: Cellular Processes > Cell motility

[Genes]
fliE (OB1554): flagellar hook-basal body protein [K02408]
fliF (OB1555): flagellar basal-body M-ring protein [K02409]
fliG (OB1556): flagellar motor switch protein [K02410]
fliH (OB1557): flagellar assembly protein [K02411]
fliI (OB1558): flagellar-specific H(+)-transporting ATP synthase [K02412; EC 7.4.2.8]
fliJ (OB1559): flagellar protein required for formation of basal body [K02413]
OB1561: hypothetical conserved protein [K02414]
fliL (OB1566): flagellar protein required for flagellar formation [K02415]
fliM (OB1567): flagellar motor switch protein [K02416]
fliY (OB1568): flagellar motor switch protein [K02417]
fliZ (OB1570): flagellar protein required for flagellar formation [K02418]
fliP (OB1571): flagellar protein required for flagellar formation [K02419]
fliQ (OB1572): flagellar protein required for flagellar formation [K02420]
fliR (OB1573): flagellar protein required for flagellar formation [K02421]
flhA (OB1575): flagella-associated protein [K02400]
flhB (OB1574): flagella-associated protein [K02401]
flgB (OB1552): flagellar basal-body rod protein [K02387]
flgC (OB1553): flagellar basal-body rod protein [K02388]
OB1562: flagellar hook assembly protein [K02389]
flgG (OB1564): flagellar hook-basal body protein [K02390]
OB2957: flagellar basal-body rod protein [K02391]
OB2956: flagellar hook-basal body protein [K02392]
flgK (OB2507): flagellar hook-associated protein 1 [K02396]
flgL (OB2506): flagellar-hook associated protein 3 [K02397]
OB2727: flagellin [K02406]
fliD (OB2501): flagellar hook-associated protein 2 [K02407]
fliS (OB2500): flagellar protein [K02422]
fliT (OB2499): flagellar protein [K02423]
OB2545: motility protein A (flagellar motor rotation) [K02556]
OB2225: flagellar motor aparatus [K02556]
OB2544: motility protein B (flagellar motor rotation) [K02557]
OB2224: flagellar motor aparatus [K02557]
OB2509: negative regulator of flagellin synthesis (anti-sigma factor) [K02398]
OB0876: amino acid ABC transporter substrate-binding protein [K02424]
OB2733: amino acid ABC transporter substrate-binding protein [K02424]
sigA (OB1944): RNA polymerase sigma-43(-A) factor [K03086]
OB2441: RNA polymerase sigma-54 factor [K03092]
sigD (OB1582): RNA polymerase sigma-D factor [K02405]
